Organism: Fusarium verticillioides 7600. Proteins placed by automatic annotation (unreviewed entries).

Sub-pathway: L-alanine and anthranilate from L-kynurenine
Step 1 of 1: kynureninase (EC 3.7.1.3). Genes: BNA5 (FVEG_03513, W7M904)
  L-kynurenine + H2O = anthranilate + L-alanine + H(+) [RHEA:16813]
  3-hydroxy-L-kynurenine + H2O = 3-hydroxyanthranilate + L-alanine + H(+) [RHEA:25143]
Step 1 of 1: kynureninase (EC 3.7.1.3). Genes: BNA5 (FVEG_10317, W7MJM1)
  3-hydroxy-L-kynurenine + H2O = 3-hydroxyanthranilate + L-alanine + H(+) [RHEA:25143]
  L-kynurenine + H2O = anthranilate + L-alanine + H(+) [RHEA:16813]

Pathway: L-kynurenine degradation (amino-acid degradation) in Fusarium verticillioides 7600.
